# Photosynthesis > photophosphorylation > cytochrome b6/f complex > assembly > CCB cytochrome b6 maturation system (system IV) > assembly factor (CCB2)

Organism: Cucumis sativus L.
Source: MapMan bin assignment (PLAZA 5.0)

Genes assigned to this bin (1):
- CsaV3_3G016830

Identifier: 1.1.2.9.1.2
Parent bin: Photosynthesis > photophosphorylation > cytochrome b6/f complex > assembly > CCB cytochrome b6 maturation system (system IV)
